L-alanine degradation via dehydrogenase pathway in Streptococcus halitosis

Class: Amino-acid degradation. Proteins placed by automatic annotation (unreviewed entries).

Sub-pathway: NH(3) and pyruvate from L-alanine
Step 1 of 1: alanine dehydrogenase (EC 1.4.1.1). Genes: ald (DB729_009180, A0A3R8MVR5)
  L-alanine + NAD(+) + H2O = pyruvate + NH4(+) + NADH + H(+) [RHEA:18405]
